Organism: Homo sapiens
Evidence: text mining, prediction, high-throughput screens or automatic expansion of pathway diagrams; not curated as such by hand

Text-mined or predicted regulation:
1. Transcription factors without a cited paper, each regulates transcription of [this gene product]: CTCF, E2F4, EGR1, ETS1, FOS, HNF4A, PRDM14 [PAZAR, DoRothEA confidence D]

Target: SOCS7
Identifier: O14512
Protein name: Suppressor of cytokine signaling 7